Organism: Roseovarius atlanticus. Proteins placed by automatic annotation (unreviewed entries).

Member: phosphatidylglycerol--prolipoprotein diacylglyceryl transferase (EC 2.5.1.145). Genes: lgt (XM53_21775, A0A0T5NN93), lgt (XM53_08410, A0A0T5NWM7)
  L-cysteinyl-[prolipoprotein] + a 1,2-diacyl-sn-glycero-3-phospho-(1'-sn-glycerol) = an S-1,2-diacyl-sn-glyceryl-L-cysteinyl-[prolipoprotein] + sn-glycerol 1-phosphate + H(+) [RHEA:56712]

Pathway: lipoprotein biosynthesis (diacylglyceryl transfer) (protein modification) in Roseovarius atlanticus.
